L-valine biosynthesis in Halomicronema hongdechloris C2206

Class: Amino-acid biosynthesis. Proteins placed by automatic annotation (unreviewed entries).

Sub-pathway: L-valine from pyruvate
Step 1 of 4: acetolactate synthase (EC 2.2.1.6). Genes: ilvB (XM38_011430, A0A1Z3HIV4), ilvH (XM38_038900, A0A1Z3HRI7)
  2 pyruvate + H(+) = (2S)-2-acetolactate + CO2 [RHEA:25249]
Step 2 of 4: ketol-acid reductoisomerase (NADP(+)) (EC 1.1.1.86); ketol-acid reductoisomerase [NAD(P)(+)] (EC 1.1.1.383). Genes: ilvC (XM38_045660, A0A1Z3HTI4)
  (2R)-2,3-dihydroxy-3-methylbutanoate + NADP(+) = (2S)-2-acetolactate + NADPH + H(+) [RHEA:22068]
  (2R,3R)-2,3-dihydroxy-3-methylpentanoate + NADP(+) = (S)-2-ethyl-2-hydroxy-3-oxobutanoate + NADPH + H(+) [RHEA:13493]
Step 3 of 4: dihydroxy-acid dehydratase (EC 4.2.1.9). Genes: ilvD (XM38_043060, A0A1Z3HSV7)
  (2R)-2,3-dihydroxy-3-methylbutanoate = 3-methyl-2-oxobutanoate + H2O [RHEA:24809]
  (2R,3R)-2,3-dihydroxy-3-methylpentanoate = (S)-3-methyl-2-oxopentanoate + H2O [RHEA:27694]
